sesamin biosynthesis

Organism: Zea mays B73
Source: MaizeGDB_E2P2_B73 E2P2 pathway table (computationally predicted pathway/genome database)

Reactions in order:
1. 4 coniferyl alcohol + dioxygen => 4 coniferyl alcohol radical + 2 H2O (EC 1.10.3.2; RXN-17351)
   enzyme: laccase, encoded by Zm00001eb012250, Zm00001eb013810, Zm00001eb114340, Zm00001eb115390, Zm00001eb127360, Zm00001eb147850, Zm00001eb147860, Zm00001eb148240, Zm00001eb148270, Zm00001eb148280, Zm00001eb149240, Zm00001eb165090, Zm00001eb165130, Zm00001eb166100, Zm00001eb168770, Zm00001eb194370, Zm00001eb195100, Zm00001eb254960, Zm00001eb289630, Zm00001eb298030, Zm00001eb311110, Zm00001eb338850, Zm00001eb352160, Zm00001eb367900, Zm00001eb368580, Zm00001eb408530
2. 2 coniferyl alcohol + hydrogen peroxide => 2 coniferyl alcohol radical + 2 H2O (EC 1.11.1.7; RXN-17352)
   enzyme: peroxidase, encoded by Zm00001eb001560, Zm00001eb004200, Zm00001eb009930, Zm00001eb009940, Zm00001eb009950, Zm00001eb017930, Zm00001eb017950, Zm00001eb017960, Zm00001eb020790, Zm00001eb022050, Zm00001eb024110, Zm00001eb025060, Zm00001eb025690, Zm00001eb025820, Zm00001eb036720, Zm00001eb043100, Zm00001eb043110, Zm00001eb047120, Zm00001eb053560, Zm00001eb058250, Zm00001eb058260, Zm00001eb067730, Zm00001eb068210, Zm00001eb071620, Zm00001eb076170, Zm00001eb076180, Zm00001eb076190, Zm00001eb076200, Zm00001eb076210, Zm00001eb083140, Zm00001eb088870, Zm00001eb095550, Zm00001eb102470, Zm00001eb109910, Zm00001eb109950, Zm00001eb109960, Zm00001eb111420, Zm00001eb111430, Zm00001eb118090, Zm00001eb128330, Zm00001eb128620, Zm00001eb129890, Zm00001eb129900, Zm00001eb129910, Zm00001eb130940, Zm00001eb131000, Zm00001eb138700, Zm00001eb140290, Zm00001eb140320, Zm00001eb151190, Zm00001eb157370, Zm00001eb168620, Zm00001eb180880, Zm00001eb194740, Zm00001eb195200, Zm00001eb195210, Zm00001eb204960, Zm00001eb207640, Zm00001eb214260, Zm00001eb222560, Zm00001eb224430, Zm00001eb225230, Zm00001eb226340, Zm00001eb226360, Zm00001eb226370, Zm00001eb226380, Zm00001eb238730, Zm00001eb238740, Zm00001eb238780, Zm00001eb238800, Zm00001eb240150, Zm00001eb240670, Zm00001eb251340, Zm00001eb260610, Zm00001eb264870, Zm00001eb276250, Zm00001eb280790, Zm00001eb281180, Zm00001eb282410, Zm00001eb282430, Zm00001eb291850, Zm00001eb291860, Zm00001eb294070, Zm00001eb298200, Zm00001eb298210, Zm00001eb298220, Zm00001eb298230, Zm00001eb315680, Zm00001eb315770, Zm00001eb325930, Zm00001eb328780, Zm00001eb328790, Zm00001eb328800, Zm00001eb328810, Zm00001eb328820, Zm00001eb328830, Zm00001eb328840, Zm00001eb328860, Zm00001eb328870, Zm00001eb330530, Zm00001eb330540, Zm00001eb330550, Zm00001eb330580, Zm00001eb332160, Zm00001eb332990, Zm00001eb333290, Zm00001eb333300, Zm00001eb338220, Zm00001eb340430, Zm00001eb340440, Zm00001eb342070, Zm00001eb345680, Zm00001eb347740, Zm00001eb348950, Zm00001eb350350, Zm00001eb354680, Zm00001eb354690, Zm00001eb354700, Zm00001eb381290, Zm00001eb381300, Zm00001eb382680, Zm00001eb383830, Zm00001eb383860, Zm00001eb383870, Zm00001eb387030, Zm00001eb390690, Zm00001eb390710, Zm00001eb393680, Zm00001eb395060, Zm00001eb399250, Zm00001eb403150, Zm00001eb410710, Zm00001eb412240, Zm00001eb417240, Zm00001eb417280, Zm00001eb417290, Zm00001eb417330, Zm00001eb417340, Zm00001eb417350, Zm00001eb422410, Zm00001eb425840, Zm00001eb431400, Zm00001eb434350
3. 2 coniferyl alcohol radical => (+)-pinoresinol (EC 1.10.3.-; RXN-8677)
   no enzyme is linked to this step in the database
   follows step 1
4. H+ + (+)-pinoresinol + NADPH + dioxygen => (+)-piperitol + NADP+ + 2 H2O (EC 1.14.13; RXN-8695)
   no enzyme is linked to this step in the database
5. H+ + (+)-piperitol + NADPH + dioxygen => (+)-sesamin + NADP+ + 2 H2O (EC 1.14.13; RXN-8696)
   no enzyme is linked to this step in the database
6. 2 (+)-sesamin + dioxygen => 2 (+)-sesamolin (EC 1; RXN-8705)
   no enzyme is linked to this step in the database
7. 2 (+)-piperitol + dioxygen => 2 (+)-sesamolinol (EC 1; RXN-8703)
   no enzyme is linked to this step in the database
   follows step 4
8. 2 (+)-sesamolinol + dioxygen => 2 (+)-sesamolin + 2 H2O (EC 1; RXN-8704)
   no enzyme is linked to this step in the database

Genes (169): Zm00001eb012250, Zm00001eb013810, Zm00001eb114340, Zm00001eb115390, Zm00001eb127360, Zm00001eb147850, Zm00001eb147860, Zm00001eb148240, Zm00001eb148270, Zm00001eb148280, Zm00001eb149240, Zm00001eb165090, Zm00001eb165130, Zm00001eb166100, Zm00001eb168770, Zm00001eb194370, Zm00001eb195100, Zm00001eb254960, Zm00001eb289630, Zm00001eb298030, Zm00001eb311110, Zm00001eb338850, Zm00001eb352160, Zm00001eb367900, Zm00001eb368580, Zm00001eb408530, Zm00001eb001560, Zm00001eb004200, Zm00001eb009930, Zm00001eb009940, Zm00001eb009950, Zm00001eb017930, Zm00001eb017950, Zm00001eb017960, Zm00001eb020790, Zm00001eb022050, Zm00001eb024110, Zm00001eb025060, Zm00001eb025690, Zm00001eb025820, Zm00001eb036720, Zm00001eb043100, Zm00001eb043110, Zm00001eb047120, Zm00001eb053560, Zm00001eb058250, Zm00001eb058260, Zm00001eb067730, Zm00001eb068210, Zm00001eb071620, Zm00001eb076170, Zm00001eb076180, Zm00001eb076190, Zm00001eb076200, Zm00001eb076210, Zm00001eb083140, Zm00001eb088870, Zm00001eb095550, Zm00001eb102470, Zm00001eb109910, Zm00001eb109950, Zm00001eb109960, PER66, Zm00001eb111430, Zm00001eb118090, Zm00001eb128330, Zm00001eb128620, Zm00001eb129890, Zm00001eb129900, Zm00001eb129910, Zm00001eb130940, Zm00001eb131000, Zm00001eb138700, Zm00001eb140290, Zm00001eb140320, Zm00001eb151190, Zm00001eb157370, Zm00001eb168620, Zm00001eb180880, Zm00001eb194740, Zm00001eb195200, Zm00001eb195210, Zm00001eb204960, Zm00001eb207640, Zm00001eb214260, Zm00001eb222560, Zm00001eb224430, Zm00001eb225230, Zm00001eb226340, Zm00001eb226360, Zm00001eb226370, Zm00001eb226380, Zm00001eb238730, Zm00001eb238740, Zm00001eb238780, Zm00001eb238800, Zm00001eb240150, Zm00001eb240670, Zm00001eb251340, Zm00001eb260610, Zm00001eb264870, Zm00001eb276250, Zm00001eb280790, Zm00001eb281180, Zm00001eb282410, Zm00001eb282430, Zm00001eb291850, Zm00001eb291860, Zm00001eb294070, Zm00001eb298200, Zm00001eb298210, Zm00001eb298220, Zm00001eb298230, Zm00001eb315680, Zm00001eb315770, Zm00001eb325930, Zm00001eb328780, Zm00001eb328790, Zm00001eb328800, Zm00001eb328810, Zm00001eb328820, Zm00001eb328830, Zm00001eb328840, Zm00001eb328860, Zm00001eb328870, Zm00001eb330530, Zm00001eb330540, PER42, Zm00001eb330580, Zm00001eb332160, Zm00001eb332990, Zm00001eb333290, Zm00001eb333300, Zm00001eb338220, Zm00001eb340430, Zm00001eb340440, Zm00001eb342070, Zm00001eb345680, Zm00001eb347740, Zm00001eb348950, Zm00001eb350350, Zm00001eb354680, Zm00001eb354690, Zm00001eb354700, Zm00001eb381290, Zm00001eb381300, Zm00001eb382680, Zm00001eb383830, Zm00001eb383860, Zm00001eb383870, Zm00001eb387030, Zm00001eb390690, Zm00001eb390710, Zm00001eb393680, Zm00001eb395060, Zm00001eb399250, Zm00001eb403150, Zm00001eb410710, Zm00001eb412240, Zm00001eb417240, Zm00001eb417280, Zm00001eb417290, Zm00001eb417330, Zm00001eb417340, Zm00001eb417350, Zm00001eb422410, Zm00001eb425840, Zm00001eb431400, Zm00001eb434350

Identifier: PWY-5469
Pathway class: Lignan Biosynthesis
Linked pathways: (+)-pinoresinol -> matairesinol biosynthesis
Evidence in the reference record: computational

Summary (from the reference record of this pathway):
General background: (+)-Sesamin belongs to the furofuran group of lignans and is widespread among vascular plants. Sesamum indicum is broadly cultivated throughout the world because it contains high amounts of sesame oil in its seeds, a natural product which is highly valued because of its antioxidant properties. It has been found that these properties can be attributed to the furfuran lignans present in this oil such as piperitol, sesamin and sesamolin. There are many biological effects reported that connect to (+)-sesamin and derivatives thereof which are beneficial for humans from the viewpoint of health care. (+)-Sesamin was shown to provide protection against liver damage [PMID 12617602], decreased lipid peroxidation [PMID 14598914] as a result of elevating the concentration of vitamin E [PMID 11983822], and exhibited anti-inflammatory effects [PMID 10966903] and inhibition of vascular superoxide production [PMID 14646174]. About the pathway: All the lignans that are formed during the course of (+)-sesamin biosynthesis can be found in later phases of the seed development but not in leaves or early stages of seed development indicating a narrow window of corresponding biosynthetic activities [PMID 16785429]. The enzymatic activity successively converting (+)-pinoresinol to (+)-piperitol and (+)-sesamin has been identified in microsomes of Sesamum indicum seeds. The enzyme, a cytochrome P450-dependent monooxygenase (CYP81Q1) catalyzes the methylenedioxy bridge formation on different aromatic rings on both ends of (+)-pinoresinol, hence acting as a bifunctional protein [PMID 16785429]. The cloning of the gene and characterization of the enzyme provided insight into the mode of action and dismissed the previously proposed mechanism of two independently acting cytochrome P450's involved in those steps. Alternative routes that circumvent (+)-sesamin and form (+)-sesamolin via (+)-sesamolinol have been proposed but remain to be experimentally verified (Lewis et al. 1999 - Lewis99, Kato et al. 1998 - Kato98).
